Cell wall organisation > cutin and suberin > cuticular lipid formation > acyl-reduction pathway
Spirodela polyrhiza, MapMan bin assignment (PLAZA 5.0)

Identifier: 21.9.1.6
Parent bin: Cell wall organisation > cutin and suberin > cuticular lipid formation
Child terms with annotated genes: Cell wall organisation > cutin and suberin > cuticular lipid formation > acyl-reduction pathway > fatty acyl CoA reductase (1)

Cell wall organisation > cutin and suberin > cuticular lipid formation > acyl-reduction pathway > fatty acyl CoA reductase (1):
Spipo0G0006600
